Pathway: Cell cycle - yeast - Kwoniella shandongensis
KEGG pathway ksn04111
Organism: Kwoniella shandongensis (Eukaryotes > Fungi > Basidiomycetes > Tremellomycetes)
Projected from a reference pathway through KEGG orthologs, so not all of it need apply to this organism.
Only part of this genome's gene assignments is listed here.
Class: Cellular Processes > Cell growth and death

[Interactions and regulation (reference wiring, genes placed by orthology)]
- CI109_106135 dissociates from the complex of CI109_100969 + CI109_103948.
- The complex of CI109_100969 + CI109_103948 activates the complex of CI109_100969 + CI109_103948 + CI109_104790.
- The complex of CI109_100969 + CI109_103948 + CI109_104790 inhibits the complex of CI109_103510 group (CI109_103510, CI109_105434, CI109_101684, CI109_103358, CI109_102519, CI109_105638, CI109_107270) + CI109_103948.
- The complex of CI109_103510 group + CI109_103948 inhibits CI109_104312 by ubiquitination.
- The complex of CI109_105213/CI109_103220 + CI109_105182/CI109_107386 inhibits CI109_106058 by ubiquitination.
- CI109_106058 binds CI109_103517 group (CI109_103517, CI109_106945, CI109_104309, CI109_101700).
- CI109_103517 group binds CI109_100612 group (CI109_100612, CI109_105797, CI109_105366, CI109_103790, CI109_101970, CI109_100552).
- The complex of CI109_104355 + CI109_104790 activates CI109_103948 by phosphorylation.
- CI109_104790 activates the complex of CI109_100969 + CI109_103948 + CI109_104790.
- CI109_101116 acts indirectly on CI109_103618.
- CI109_101116 activates CI109_106058 by phosphorylation.
- CI109_100947 activates CI109_101116 by dephosphorylation.
- CI109_105745 binds CI109_101116.
- CI109_104606 binds CI109_100612 group.
- The complex of CI109_105213/CI109_103220 + CI109_105730 inhibits CI109_104336 by ubiquitination.
- CI109_104336 inhibits the complex of CI109_101116 + CI109_105969/CI109_103428 by phosphorylation.
- CI109_102465 inhibits CI109_104336 by phosphorylation.
- The complex of CI109_103510 group + CI109_104312 inhibits CI109_105969/CI109_103428 by ubiquitination.

[Genes]
- CI109_104355 (43589547): checkpoint serine/threonine-protein kinase [K02178; EC 2.7.11.1]
- CI109_104790 (43592166): cell cycle arrest protein BUB3 [K02180]
- CI109_100612 (43588764): DNA replication licensing factor MCM5 [K02209; EC 5.6.2.3]
- CI109_105797 (43588434): DNA replication licensing factor MCM7 [K02210; EC 5.6.2.3]
- CI109_105366 (43591630): DNA replication licensing factor MCM4 [K02212; EC 5.6.2.3]
- CI109_106058 (43589185): cell division control protein 6 [K02213]
- CI109_104833 (43591475): serine/threonine-protein kinase CHEK1 [K02216; EC 2.7.11.1]
- CI109_105745 (43588383): cyclin-dependent kinase regulatory subunit CKS1 [K02219]
- CI109_102465 (43588514): type II protein arginine methyltransferase [K02516; EC 2.1.1.320]
- CI109_100969 (43586737): mitotic spindle assembly checkpoint protein MAD2 [K02537]
- CI109_103790 (43585815): DNA replication licensing factor MCM2 [K02540; EC 5.6.2.3]
- CI109_101970 (43590661): DNA replication licensing factor MCM3 [K02541; EC 5.6.2.3]
- CI109_100552 (43588825): DNA replication licensing factor MCM6 [K02542; EC 5.6.2.3]
- CI109_100947 (43586713): M-phase inducer tyrosine phosphatase [K02555; EC 3.1.3.48]
- CI109_103517 (43589878): origin recognition complex subunit 1 [K02603]
- CI109_106945 (43586102): origin recognition complex subunit 2 [K02604]
- CI109_104309 (43588088): origin recognition complex subunit 4 [K02606]
- CI109_101700 (43586478): origin recognition complex subunit 5 [K02607]
- CI109_100630 (43588746): cell cycle checkpoint protein [K02830; EC 3.1.11.2]
- CI109_105213 (43587355): S-phase kinase-associated protein 1 [K03094]
- CI109_104336 (43589566): mitosis inhibitor protein kinase SWE1 [K03114; EC 2.7.11.1]
- CI109_103220 (43585711): cullin 1 [K03347]
- CI109_103510 (43589885): anaphase-promoting complex subunit 1 [K03348]
- CI109_105434 (43587455): anaphase-promoting complex subunit 2 [K03349]
- CI109_101684 (43586493): anaphase-promoting complex subunit 3 [K03350]
- CI109_103358 (43589736): anaphase-promoting complex subunit 6 [K03353]
- CI109_102519 (43591157): anaphase-promoting complex subunit 8 [K03355]
- CI109_105638 (43587654): anaphase-promoting complex subunit 10 [K03357]
- CI109_107270 (43587852): anaphase-promoting complex subunit 11 [K03358]
- CI109_105182 (43587323): F-box and WD-40 domain protein CDC4 [K03361]
- CI109_107386 (43589983): F-box and WD-40 domain protein CDC4 [K03361]
- CI109_103948 (43590890): cell division cycle 20, cofactor of APC complex [K03363]
- CI109_104312 (43589590): cell division cycle 20-like protein 1, cofactor of APC complex [K03364]
- CI109_102124 (43589014): serine/threonine-protein phosphatase 2A regulatory subunit A [K03456]
- CI109_104547 (43590855): mitogen-activated protein kinase 1/3 [K04371; EC 2.7.11.24]
- CI109_100018 (43591300): mitogen-activated protein kinase 1/3 [K04371; EC 2.7.11.24]
- CI109_103530 (43589865): serine/threonine-protein phosphatase 2A catalytic subunit [K04382; EC 3.1.3.16]
- CI109_101116 (43586886): cyclin-dependent kinase [K04563; EC 2.7.11.22]
- CI109_104606 (43590069): cell division control protein 45 [K06628]
- CI109_100398 (43587059): structural maintenance of chromosome 1 [K06636]
- CI109_103618 (43585991): PHO85 cyclin-1 [K06656]
- CI109_102916 (43585405): structural maintenance of chromosome 3 (chondroitin sulfate proteoglycan 6) [K06669]
- CI109_106558 (43588040): cohesin complex subunit SCC1 [K06670]
- CI109_104374 (43589526): structural maintenance of chromosome 2 [K06674]
- CI109_104551 (43590851): structural maintenance of chromosome 4 [K06675]
- CI109_106680 (43591709): condensin complex subunit 2 [K06676]
- CI109_106775 (43586270): condensin complex subunit 1 [K06677]
- CI109_106135 (43589040): mitotic spindle assembly checkpoint protein MAD1 [K06679]
- CI109_103520 (43589875): cell cycle protein kinase DBF2 [K06684; EC 2.7.11.-]
- CI109_105715 (43588353): MOB kinase activator 1 [K06685]
- CI109_101225 (43590748): MOB kinase activator 1 [K06685]
- CI109_105730 (43588368): F-box and WD-40 domain protein MET30 [K10259]
- CI109_105969 (43589281): G2/mitotic-specific cyclin 2 [K23469]
- CI109_103428 (43589806): G2/mitotic-specific cyclin 2 [K23469]
